A KEGG organism pathway
Organism: Apibacter sp. B2966 (Prokaryotes > Bacteria > Bacteroidota > Apibacter)
The steps and any description are KEGG's general ones. This genome's genes are matched to them by orthology.

Reactions
beta-Alanine => Pantothenate. ATP + (R)-Pantoate + beta-Alanine <=> AMP + Diphosphate + Pantothenate (R02473, EC 6.3.2.1). Catalysed by pantoate--beta-alanine ligase: G8C43_09615.
3-Ureidopropionate <=> beta-Alanine. 3-Ureidopropionate + H2O <=> beta-Alanine + CO2 + Ammonia (R00905, EC 3.5.1.6). Catalysed by beta-ureidopropionase / N-carbamoyl-L-amino-acid hydrolase: G8C43_03745.

The pathway described above: beta-Alanine metabolism - Apibacter sp. B2966
KEGG pathway apib00410
Class: Metabolism > Metabolism of other amino acids
